Organism: Methyloligella GL2, genome GCF_013341275.1 (Alphaproteobacteria); 21 of 21 orthologous groups of one pathway present.

- RpsA, Ribosomal protein S1 (COG0539): HT051_RS00495 (WP_174540218.1, 615 aa)
- RpsB, Ribosomal protein S2 (COG0052): HT051_RS08740 (WP_174541676.1, 320 aa)
- RpsC, Ribosomal protein S3 (COG0092): HT051_RS07845 (WP_174541522.1, 240 aa)
- RpsD, Ribosomal protein S4 or related protein (COG0522): HT051_RS10615 (WP_174542002.1, 205 aa)
- RpsE, Ribosomal protein S5 (COG0098): HT051_RS07900 (WP_174541532.1, 192 aa)
- RpsF, Ribosomal protein S6 (COG0360): HT051_RS08365 (WP_174541611.1, 153 aa)
- RpsG, Ribosomal protein S7 (COG0049): HT051_RS07795 (WP_174541513.1, 156 aa)
- RpsH, Ribosomal protein S8 (COG0096): HT051_RS07885 (WP_174541529.1, 132 aa)
- RpsI, Ribosomal protein S9 (COG0103): HT051_RS09020 (WP_174541722.1, 161 aa)
- RpsJ, Ribosomal protein S10 (COG0051): HT051_RS07810 (WP_069438070.1, 102 aa)
- RpsK, Ribosomal protein S11 (COG0100): HT051_RS07930 (WP_174541538.1, 129 aa)
- RpsL, Ribosomal protein S12 (COG0048): HT051_RS07790 (WP_174541512.1, 123 aa)
- RpsM, Ribosomal protein S13 (COG0099): HT051_RS07925 (WP_174541537.1, 122 aa)
- RpsN, Ribosomal protein S14 (COG0199): HT051_RS07880 (WP_174541528.1, 101 aa)
- RpsO, Ribosomal protein S15P/S13E (COG0184): HT051_RS14930 (WP_174542766.1, 89 aa)
- RpsP, Ribosomal protein S16 (COG0228): HT051_RS02455 (WP_174540566.1, 163 aa)
- RpsQ, Ribosomal protein S17 (COG0186): HT051_RS07860 (WP_174541525.1, 80 aa)
- RpsR, Ribosomal protein S18 (COG0238): HT051_RS08360 (WP_174541610.1, 80 aa)
- RpsS, Ribosomal protein S19 (COG0185): HT051_RS07835 (WP_174541520.1, 92 aa)
- RpsT, Ribosomal protein S20 (COG0268): HT051_RS15020 (WP_174542782.1, 89 aa)
- RpsU, Ribosomal protein S21 (COG0828): HT051_RS04645 (WP_174540948.1, 76 aa)

Pathway or system: Ribosome 30S subunit.
